serine racemization

Organism: Cicer arietinum ICC4958
Source: Carietinum_icc4958Cyc enzyme list, placed on PMN pathways by enzyme name (computationally predicted pathway/genome database)

Identifier: PWY-8140
Pathway class: Other Amino Acid Biosynthesis
Evidence in the reference record: experimental

Reaction steps:
1. L-serine <=> D-serine (EC 5.1.1.10, 5.1.1.18; 5.1.1.18-RXN)
   enzyme: serine racemase, encoded by Ca_15765

Genes (1): Ca_15765
